Energy Metabolism in Acidibacillus ferrooxidans SLC66
Subsystem of EMBL GEMs Acidibacillus ferrooxidans SLC66, a genome-scale metabolic model of Acidibacillus ferrooxidans SLC66. It holds 3 reactions and 3 genes.
The model file names no subsystems; reactions are grouped by the subsystem or pathway that their identifiers have in BiGG, VMH, KEGG or MetaCyc, so a group may be only a fragment of its pathway.

1. Menaquinone:FAD oxidoreductase (FADMQOR)
   Flavin adenine dinucleotide reduced + Menaquinone 8 -> Flavin adenine dinucleotide oxidized + Menaquinol 8  (cytosol)
   Genes: WP_067560428.1 and WP_067564676.1 and WP_067567156.1

2. Quinon:iron(III) oxidoreductase (FERIRDe)
   2 Fe3+ [extracellular space] + Ubiquinol [cytosol] -> 2 Fe2+ [extracellular space] + 2 H+ [extracellular space] + Ubiquinone [cytosol]

3. NAD:FAD oxidoreductase (NADFADOR)
   Flavin adenine dinucleotide reduced + 2 Nicotinamide adenine dinucleotide + Ferredoxin (reduced form 4:2) <-> Flavin adenine dinucleotide oxidized + 2 Nicotinamide adenine dinucleotide - reduced + Ferredoxin (oxidized form 4:2)  (cytosol)
   Genes: WP_067560428.1 and WP_067567156.1